C5-Branched dibasic acid metabolism - Streptomonospora litoralis
KEGG pathway strr00660
Organism: Streptomonospora litoralis (Prokaryotes > Bacteria > Actinomycetota > Streptomonospora)
Projected from a reference pathway through KEGG orthologs, so not all of it need apply to this organism.
Class: Metabolism > Carbohydrate metabolism

## Isoleucine biosynthesis, pyruvate => 2-oxobutanoate (module M00535, partly present)
1) Pyruvate => (R)-2-Methylmalate. Reaction R07399. No gene is listed for this step.
2) (R)-2-Methylmalate <=> 2-Methylmaleate. (R)-2-Methylmalate <=> 2-Methylmaleate + H2O (R03896, EC 4.2.1.35). Catalysed by 3-isopropylmalate/(R)-2-methylmalate dehydratase large subunit: leuC (EKD16_05920); 3-isopropylmalate/(R)-2-methylmalate dehydratase small subunit: leuD (EKD16_05925).
3) 2-Methylmaleate <=> D-erythro-3-Methylmalate. 2-Methylmaleate + H2O <=> D-erythro-3-Methylmalate (R03898, EC 4.2.1.35). Catalysed by 3-isopropylmalate/(R)-2-methylmalate dehydratase large subunit: leuC; 3-isopropylmalate/(R)-2-methylmalate dehydratase small subunit: leuD.
4) D-erythro-3-Methylmalate <=> 2-Oxobutanoate. 2-Oxobutanoate + CO2 + NADH + H+ <=> D-erythro-3-Methylmalate + NAD+ (R00994, EC 1.1.1.85). Catalysed by 3-isopropylmalate dehydrogenase: leuB (EKD16_05840).

## Further reactions
  Pyruvate => Parapyruvate. Parapyruvate <=> 2 Pyruvate (R00008, EC 4.1.3.17). Catalysed by 4-hydroxy-4-methyl-2-oxoglutarate aldolase: proA1 (EKD16_06055), proA2 (EKD16_11590).
  Pyruvate => (S)-2-Acetolactate. (S)-2-Acetolactate + CO2 <=> 2 Pyruvate (R00226, EC 2.2.1.6). Catalysed by acetolactate synthase I/II/III large subunit: ilvB1 (EKD16_05815), ilvB2 (EKD16_10605), mdlC (EKD16_12685); acetolactate synthase I/III small subunit: ilvH (EKD16_05820).
  Itaconate <=> Itaconyl-CoA. ATP + Itaconate + CoA <=> ADP + Orthophosphate + Itaconyl-CoA (R02404, EC 6.2.1.5). Catalysed by succinyl-CoA synthetase alpha subunit: sucD1 (EKD16_03015), sucD2 (EKD16_12180); succinyl-CoA synthetase beta subunit: sucC1 (EKD16_03010), sucC2 (EKD16_12175).
